L-cysteine biosynthesis in Cohnella faecalis

Class: Amino-acid biosynthesis. Proteins placed by automatic annotation (unreviewed entries).

Sub-pathway: L-cysteine from L-serine
Step 2 of 2: cysteine synthase (EC 2.5.1.47). Genes: cysK (D3H35_23450, A0A398CF30), cysK (D3H35_09110, A0A398CNZ7), cysK (D3H35_07480, A0A398CV38)
  O-acetyl-L-serine + hydrogen sulfide = L-cysteine + acetate [RHEA:14829]
